Pathway: Oxidative phosphorylation - Pseudodesulfovibrio piezophilus
KEGG pathway dpi00190
Organism: Pseudodesulfovibrio piezophilus (Prokaryotes > Bacteria > Thermodesulfobacteriota > Pseudodesulfovibrio)
Projected from a reference pathway through KEGG orthologs, so not all of it need apply to this organism.
Class: Metabolism > Energy metabolism

## Reactions
  Ubiquinone + NADH + H+ => Ubiquinol + NAD+. Ubiquinone + NADH + H+ + 4 H+ <=> Ubiquinol + NAD+ + 4 H+ (R11945, EC 7.1.1.2). Catalysed by NADH-quinone oxidoreductase subunit A: nuoA (BN4_10814); NADH-quinone oxidoreductase subunit B: nuoB (BN4_10813); NADH-quinone oxidoreductase subunit C: nuoC (BN4_10812).

## Modules complete in this genome
  Cytochrome c oxidase, prokaryotes (M00155)
  F-type ATPase, prokaryotes and chloroplasts (M00157)
